Coenzyme A biosynthesis in Anoxybacillus pushchinoensis

Class: Cofactor biosynthesis. Proteins placed by automatic annotation (unreviewed entries).

Sub-pathway: CoA from (R)-pantothenate
Step 1 of 5: pantothenate kinase (EC 2.7.1.33). Genes: coaX (SAMN05216169_102812, A0A1I0THN3)
  (R)-pantothenate + ATP = (R)-4'-phosphopantothenate + ADP + H(+) [RHEA:16373]
Step 3 of 5: phosphopantothenoylcysteine decarboxylase (EC 4.1.1.36); phosphopantothenate--cysteine ligase (CTP) (EC 6.3.2.5). Genes: coaBC (SAMN05216169_1001126, A0A1I0SGK7)
  N-[(R)-4-phosphopantothenoyl]-L-cysteine + H(+) = (R)-4'-phosphopantetheine + CO2 [RHEA:16793]
  (R)-4'-phosphopantothenate + L-cysteine + CTP = N-[(R)-4-phosphopantothenoyl]-L-cysteine + CMP + diphosphate + H(+) [RHEA:19397]
Step 4 of 5: pantetheine-phosphate adenylyltransferase (EC 2.7.7.3). Genes: coaD (SAMN05216169_102938, A0A1I0TIP5)
  (R)-4'-phosphopantetheine + ATP + H(+) = 3'-dephospho-CoA + diphosphate [RHEA:19801]
Step 5 of 5: dephospho-CoA kinase (EC 2.7.1.24). Genes: coaE (SAMN05216169_101934, A0A1I0TAY6)
  3'-dephospho-CoA + ATP = ADP + CoA + H(+) [RHEA:18245]
